L-lysine degradation via saccharopine pathway in Pseudomonas taiwanensis

Class: Amino-acid degradation. Proteins placed by automatic annotation (unreviewed entries).

Sub-pathway: glutaryl-CoA from L-lysine
Step 6 of 6: dihydrolipoyllysine-residue succinyltransferase (EC 2.3.1.61). Genes: odhB (ICN73_24385, A0A7L9GG88)
  N(6)-[(R)-dihydrolipoyl]-L-lysyl-[protein] + succinyl-CoA = N(6)-[(R)-S(8)-succinyldihydrolipoyl]-L-lysyl-[protein] + CoA [RHEA:15213]
